Pathway: DNA replication - Argopecten irradians (bay scallop)
KEGG pathway airr03030
Organism: Argopecten irradians (bay scallop) (Eukaryotes > Animals > other Protostomes > Mollusks)
Projected from a reference pathway through KEGG orthologs, so not all of it need apply to this organism.
Class: Genetic Information Processing > Replication and repair

## Genes
* 138325052: ribonuclease H1-like isoform X1 [K03469; EC 3.1.26.4]
* 138325878: replication protein A 70 kDa DNA-binding subunit-like isoform X1 [K07466]
* 138309686: proliferating cell nuclear antigen-like [K04802]
* 138313851: proliferating cell nuclear antigen-like [K04802]
* 138323527: proliferating cell nuclear antigen-like [K04802]
* 138309696: DNA replication ATP-dependent helicase/nuclease DNA2-like [K10742; EC 5.6.2.3, 3.1.-.-]
* 138316303: flap endonuclease 1-like isoform X1 [K04799; EC 3.1.-.-]
* 138322730: DNA ligase 1-like [K10747; EC 6.5.1.1, 6.5.1.6, 6.5.1.7]
* 138306907: DNA polymerase alpha catalytic subunit-like isoform X1 [K02320; EC 2.7.7.7]
* 138318262: DNA polymerase alpha subunit B-like [K02321]
* 138310481: DNA primase small subunit-like [K02684; EC 2.7.7.102]
* 138325975: DNA primase large subunit-like [K02685]
* 138329772: DNA polymerase delta catalytic subunit-like [K02327; EC 2.7.7.7]
* 138322973: LOW QUALITY PROTEIN: DNA polymerase delta subunit 2-like [K02328]
* 138307191: DNA polymerase delta subunit 3-like [K03504]
* 138332227: DNA polymerase delta subunit 4-like [K03505]
* 138317870: LOW QUALITY PROTEIN: DNA polymerase epsilon catalytic subunit A-like [K02324; EC 2.7.7.7]
* 138318940: DNA polymerase epsilon subunit 2-like [K02325; EC 2.7.7.7]
* 138321446: DNA polymerase epsilon subunit 3-like [K02326; EC 2.7.7.7]
* 138319828: DNA polymerase epsilon subunit 4-like [K03506; EC 2.7.7.7]
* 138336060: DNA replication licensing factor mcm2-like [K02540; EC 5.6.2.3]
* 138308644: zygotic DNA replication licensing factor mcm3-like [K02541; EC 5.6.2.3]
* 138315912: DNA replication licensing factor mcm4-A-like isoform X1 [K02212; EC 5.6.2.3]
* 138319143: DNA replication licensing factor mcm5-like [K02209; EC 5.6.2.3]
* 138319144: DNA replication licensing factor mcm5-like [K02209; EC 5.6.2.3]
* 138321070: zygotic DNA replication licensing factor mcm6-like [K02542; EC 5.6.2.3]
* 138307211: DNA replication licensing factor mcm7-like [K02210; EC 5.6.2.3]
* 138325417: replication protein A 32 kDa subunit-B-like [K10739]
* 138314270: replication protein A 14 kDa subunit-like [K10740]
* 138308697: replication factor C subunit 1-like [K10754]
* 138308245: replication factor C subunit 4-like [K10755]
* 138330575: LOW QUALITY PROTEIN: replication factor C subunit 2-like [K10755]
* 138327871: replication factor C subunit 3-like [K10756]
* 138332022: replication factor C subunit 5-like [K10756]
* 138307090: ribonuclease H2 subunit B-like [K10744]
* 138307253: ribonuclease H2 subunit B-like [K10744]
* 138318887: ribonuclease H2 subunit C-like [K10745]
